7-cyano-7-deazaguanine biosynthesis in Pedobacter kyungheensis

Class: Purine metabolism. Proteins placed by automatic annotation (unreviewed entries).

Member: 6-carboxytetrahydropterin synthase (EC 4.1.2.50). Genes: OC25_15455 (A0A0C1FIK4)
  7,8-dihydroneopterin 3'-triphosphate + H2O = 6-carboxy-5,6,7,8-tetrahydropterin + triphosphate + acetaldehyde + 2 H(+) [RHEA:27966]
Member: 7-carboxy-7-deazaguanine synthase (EC 4.3.99.3). Genes: queE (OC25_25860, A0A0C1D569)
  6-carboxy-5,6,7,8-tetrahydropterin + H(+) = 7-carboxy-7-carbaguanine + NH4(+) [RHEA:27974]
